Organism: Sphingobium cupriresistens LL01. Proteins placed by automatic annotation (unreviewed entries).

Sub-pathway: formaldehyde from methylamine
Step 1 of 1: methylamine dehydrogenase (amicyanin) (EC 1.4.9.1). Genes: V473_15040 (A0A0J7XSD8)
  2 oxidized [amicyanin] + methylamine + H2O = 2 reduced [amicyanin] + formaldehyde + NH4(+) + 2 H(+) [RHEA:30207]

Not placed at a step:
Other members. Genes: V473_15030 (A0A0J7XSA8)

Pathway: methylamine degradation (one-carbon metabolism) in Sphingobium cupriresistens LL01.
